mevalonate pathway IV (archaea) in Undaria pinnatifida
Subsystem of phaeogem Undaria pinnatifida, a genome-scale metabolic model of Undaria pinnatifida. It holds 6 reactions and 19 genes.

1. (R)-Mevalonate:NADP+ oxidoreductase (CoA acylating) (1.1.1.34-RXN)
   2 NADP+ + CoA + (R)-mevalonate <-> 2 H+ + 2 NADPH + (S)-3-hydroxy-3-methylglutaryl-CoA  (cytosol)
   Genes: (UNPIN1682CG0010 and UNPIN0797CG0060) or (UNPIN0005CG0030) or (UNPIN0797CG0030 and UNPIN2844CG0020) or (UNPIN1682CG0010) or (UNPIN0797CG0030) or (UNPIN0797CG0050)

2. (S)-3-Hydroxy-3-methylglutaryl-CoA acetoacetyl-CoA-lyase (HYDROXYMETHYLGLUTARYL-COA-SYNTHASE-RXN)
   acetoacetyl-CoA + H2O + acetyl-CoA <-> H+ + CoA + (S)-3-hydroxy-3-methylglutaryl-CoA  (cytosol)
   Genes: (UNPIN0511CG0060) or (UNPIN0140CG0030) or (UNPIN0140CG0040) or (UNPIN0140CG0040 and UNPIN0140CG0030 and UNPIN0511CG0060)

3. Acetyl-CoA:acetyl-CoA C-acetyltransferase (ACETYL-COA-ACETYLTRANSFER-RXN)
   2 acetyl-CoA <-> acetoacetyl-CoA + CoA  (cytosol)
   Genes: (UNPIN0820CG0050) or (UNPIN1207CG0010) or (UNPIN0409CG0130) or (UNPIN0037CG0320) or (UNPIN0992CG0020)

4. ATP:(R)-mevalonate 5-phosphotransferase (MEVALONATE-KINASE-RXN)
   (R)-mevalonate + ATP <-> H+ + (R)-5-phosphomevalonate + ADP  (cytosol)
   Genes: UNPIN2521CG0010 and UNPIN0270CG0060

5. ATP:isopentenyl phosphate phosphotransferase (RXN-10068)
   3-methylbut-3-en-1-yl phosphate + ATP <-> 3-methylbut-3-en-1-yl diphosphate + ADP  (cytosol)
   Genes: UNPIN0222CG0050

6. Isopentenyl-diphosphate delta3-delta2-isomerase (IPPISOM-RXN)
   3-methylbut-3-en-1-yl diphosphate <-> prenyl diphosphate  (cytosol)
   Genes: (UNPIN0007CG0270) or (UNPIN0888CG0030)

Genes: UNPIN1682CG0010, UNPIN0797CG0060, UNPIN0005CG0030, UNPIN0797CG0030, UNPIN2844CG0020, UNPIN0797CG0050, UNPIN0820CG0050, UNPIN1207CG0010, UNPIN0409CG0130, UNPIN0037CG0320, UNPIN0992CG0020, UNPIN0511CG0060, UNPIN0140CG0030, UNPIN0140CG0040, UNPIN0007CG0270, UNPIN0888CG0030, UNPIN2521CG0010, UNPIN0270CG0060, UNPIN0222CG0050